L-histidine degradation into L-glutamate in Desulfosarcina alkanivorans

Class: Amino-acid degradation. Proteins placed by automatic annotation (unreviewed entries).

Sub-pathway: N-formimidoyl-L-glutamate from L-histidine
Step 1 of 3: histidine ammonia-lyase (EC 4.3.1.3). Genes: hutH (DSCA_48160, A0A5K7YNV2)
  L-histidine = trans-urocanate + NH4(+) [RHEA:21232]
Step 2 of 3: urocanate hydratase (EC 4.2.1.49). Genes: hutU (DSCA_48150, A0A5K7YRE3)
  4-imidazolone-5-propanoate = trans-urocanate + H2O [RHEA:13101]
Step 3 of 3: imidazolonepropionase (EC 3.5.2.7). Genes: hutI (DSCA_04320, A0A5K7YAS9)
  4-imidazolone-5-propanoate + H2O = N-formimidoyl-L-glutamate [RHEA:23660]

Not placed at a step:
Other members. Genes: DSCA_14380 (A0A5K7YEM3)
